L-histidine degradation into L-glutamate in Desulfosporosinus fructosivorans

Class: Amino-acid degradation. Proteins placed by automatic annotation (unreviewed entries).

Sub-pathway: N-formimidoyl-L-glutamate from L-histidine
Step 1 of 3: histidine ammonia-lyase (EC 4.3.1.3). Genes: hutH (E4K67_21025, A0A4Z0R044)
  L-histidine = trans-urocanate + NH4(+) [RHEA:21232]
Step 2 of 3: urocanate hydratase (EC 4.2.1.49). Genes: E4K67_01980 (A0A4Z0RD72)
  4-imidazolone-5-propanoate = trans-urocanate + H2O [RHEA:13101]
Step 3 of 3: imidazolonepropionase (EC 3.5.2.7). Genes: hutI (E4K67_02005, A0A4Z0RAD9)
  4-imidazolone-5-propanoate + H2O = N-formimidoyl-L-glutamate [RHEA:23660]

Not placed at a step:
Other members. Genes: ftcD (E4K67_01995, A0A4Z0RE19)
